Pantothenate/CoA biosynthesis in Myroides profundi D25

Genome GCF_000833025.1 (Bacteroidota); 7 of 13 orthologous groups present.

- PanB, Ketopantoate hydroxymethyltransferase (COG0413; EC 2.1.2.11): MPR_RS05175 (WP_006256766.1, 272 aa)
  (6R)-5,10-methylene-5,6,7,8-tetrahydrofolate + 3-methyl-2-oxobutanoate + H2O = 2-dehydropantoate + (6S)-5,6,7,8-tetrahydrofolate
- PanE, Ketopantoate reductase (COG1893; EC 1.1.1.169): MPR_RS07915 (WP_041891194.1, 318 aa)
  (R)-pantoate + NADP(+) = 2-dehydropantoate + NADPH + H(+)
- PanD, Aspartate 1-decarboxylase (COG0853; EC 4.1.1.11): MPR_RS00695 (WP_006257788.1, 116 aa)
  L-aspartate + H(+) = beta-alanine + CO2
- PanC, Pantothenate synthetase (pantoate--beta-alanine ligase, AMP-forming) (COG0414; EC 6.3.2.1): MPR_RS00700 (WP_041888355.1, 282 aa)
  (R)-pantoate + beta-alanine + ATP = (R)-pantothenate + AMP + diphosphate + H(+)
- CoaBC, Phosphopantothenoylcysteine synthetase (COG0452; EC 4.1.1.36;EC 6.3.2.5): MPR_RS14495 (WP_041893730.1, 402 aa)
  N-[(R)-4-phosphopantothenoyl]-L-cysteine + H(+) = (R)-4'-phosphopantetheine + CO2; (R)-4'-phosphopantothenate + L-cysteine + CTP = N-[(R)-4-phosphopantothenoyl]-L-cysteine + CMP + diphosphate + H(+)
- CoaD, Phosphopantetheine adenylyltransferase (COG0669; EC 2.7.7.3): MPR_RS03770 (WP_041889285.1, 150 aa)
  (R)-4'-phosphopantetheine + ATP + H(+) = 3'-dephospho-CoA + diphosphate
- CoaE, Dephospho-CoA kinase (COG0237; EC 2.7.1.24): MPR_RS07700 (WP_041891075.1, 195 aa)
  3'-dephospho-CoA + ATP = ADP + CoA + H(+)
Not found in this genome: GadA (COG0076), aPPS (COG1701), CoaA (COG1072), PanK (COG5146), PoK (COG1829), CAB4 (COG1019)
